Pathway: Ribosome - Acidithiobacillus sulfuriphilus
KEGG pathway asuu03010
Organism: Acidithiobacillus sulfuriphilus (Prokaryotes > Bacteria > other Pseudomonadota > Acidithiobacillus)
The steps and any description are KEGG's general ones. This genome's genes are matched to them by orthology.
Only part of this genome's gene assignments is listed here.
Class: Genetic Information Processing > Translation

Genes:
  rplJ (EC580_002775): large subunit ribosomal protein L10 [K02864]
  rplK (EC580_002765): large subunit ribosomal protein L11 [K02867]
  rplN (EC580_002870): large subunit ribosomal protein L14 [K02874]
  rplO (EC580_002915): large subunit ribosomal protein L15 [K02876]
  rplP (EC580_002855): large subunit ribosomal protein L16 [K02878]
  rplR (EC580_002900): large subunit ribosomal protein L18 [K02881]
  rplT (EC580_010685): large subunit ribosomal protein L20 [K02887]
  rplU (EC580_003620): large subunit ribosomal protein L21 [K02888]
  rplV (EC580_002845): large subunit ribosomal protein L22 [K02890]
  rplW (EC580_002830): large subunit ribosomal protein L23 [K02892]
  rplX (EC580_002875): large subunit ribosomal protein L24 [K02895]
  rpmA (EC580_003615): large subunit ribosomal protein L27 [K02899]
  rpmB (EC580_010170): large subunit ribosomal protein L28 [K02902]
  rpmC (EC580_002860): large subunit ribosomal protein L29 [K02904]
  rplC (EC580_002820): large subunit ribosomal protein L3 [K02906]
  rpmD (EC580_002910): large subunit ribosomal protein L30 [K02907]
  rpmE (EC580_003945): large subunit ribosomal protein L31 [K02909]
  rpmG (EC580_010165): large subunit ribosomal protein L33 [K02913]
  rpmH (EC580_014125): large subunit ribosomal protein L34 [K02914]
  rpmJ (EC580_002935): large subunit ribosomal protein L36 [K02919]
  rplE (EC580_002880): large subunit ribosomal protein L5 [K02931]
  rplL (EC580_002780): large subunit ribosomal protein L7/L12 [K02935]
  rplI (EC580_010290): large subunit ribosomal protein L9 [K02939]
  rpsA (EC580_009480): small subunit ribosomal protein S1 [K02945]
  rpsL (EC580_002795): small subunit ribosomal protein S12 [K02950]
  rpsM (EC580_002940): small subunit ribosomal protein S13 [K02952]
  rpsP (EC580_003685): small subunit ribosomal protein S16 [K02959]
  rpsQ (EC580_002865): small subunit ribosomal protein S17 [K02961]
  rpsS (EC580_002840): small subunit ribosomal protein S19 [K02965]
  rpsB (EC580_007020): small subunit ribosomal protein S2 [K02967]
  rpsU (EC580_001035): small subunit ribosomal protein S21 [K02970]
  rpsC (EC580_002850): small subunit ribosomal protein S3 [K02982]
  rpsD (EC580_002950): small subunit ribosomal protein S4 [K02986]
  rpsE (EC580_002905): small subunit ribosomal protein S5 [K02988]
  rpsF (EC580_010305): small subunit ribosomal protein S6 [K02990]
  rpsG (EC580_002800): small subunit ribosomal protein S7 [K02992]
  rpsH (EC580_002890): small subunit ribosomal protein S8 [K02994]
  rpsI (EC580_012770): small subunit ribosomal protein S9 [K02996]
